Cell wall organisation > hemicellulose > heteromannan > biosynthesis > galactoglucomannan galactosyltransferase (MUCI10)
Davidia involucrata, MapMan bin assignment (PLAZA 5.0)

Identifier: 21.2.3.1.3
Parent bin: Cell wall organisation > hemicellulose > heteromannan > biosynthesis

Genes assigned to this bin (3):
- Dinv23029
- Dinv23030
- Dinv26944
